Organism: Beta vulgaris subsp. vulgaris
Source: MapMan bin assignment (MapMan store resource 534)

Genes assigned to this bin (2):
- bv7_166850_sqkr
- bv7_166870_oxnq

MapMan bin: Cell division > cytokinesis > preprophase microtubule organization > regulatory protein (CLASP) of microtubule orientation
Identifier: 13.4.1.4
Parent bin: Cell division > cytokinesis > preprophase microtubule organization
